Activation of Matrix Metalloproteinases

Organism: Danio rerio
Source: Reactome R-DRE-1592389; GO: extracellular matrix disassembly (GO:0022617)

Inferred computationally, by protein orthology, from the curated human pathway; names of forms and residue numbers follow that pathway's proteins.

Parent pathway: Degradation of the extracellular matrix

PMID: 19616423, 17562450, 19817485, 19800373

Steps, following the curated links (steps without a link are placed after those that make their inputs):

Step 1. Activation of MT-MMPs by FURIN
Reaction: proMT-MMPs => MT-MMPs
Compartment: Golgi lumen
Catalyst: FURIN [Golgi membrane], serine-type endopeptidase activity (EC 3.4.21.-)
Where:
  proMT-MMPs = any of MMP14(21-582) (mmp14b), MMP16(32-607) (mmp16b), MMP15(42-669) homologue E7FFQ4, Homologues of MMP17(36-?), MMP24(53-645) (mmp24), Homologues of MMP25(22-?)
  Homologues of MMP17(36-?) = any of MMP17(36-?) (mmp17b), MMP17(36-?) (mmp25b)
  Homologues of MMP25(22-?) = any of MMP25(22-?) (mmp17b), MMP25(22-?) (mmp25b)
  MT-MMPs = any of MMP14 (mmp14b), MMP16 (mmp16b), E7FFQ4, Homologues of MMP17(126-?), MMP24(156-?) (mmp24), Homologues of MMP25
  Homologues of MMP17(126-?) = any of MMP17(126-?) (mmp17b), MMP17(126-?) (mmp25b)
  Homologues of MMP25 = any of MMP25 (mmp17b), MMP25 (mmp25b)
PMID: 22367194, 10567400, 16103082, 8621565, 8804434, 11830519, 10888676
Next: step 2

Step 2. MMP14 (MT1-MMP) binds TIMP2
Reaction: TIMP2 (timp2a) [extracellular region] + MMP14 (mmp14b) [plasma membrane] => MMP14:TIMP2 [plasma membrane]
Where:
  MMP14:TIMP2 = complex of TIMP2 (timp2a), MMP14 (mmp14b)
PMID: 9733724, 9422744, 10947989, 10991943, 7890645
Next: step 3

Step 3. MMP14:TIMP2 binds proMMP2
Reaction: MMP2(30-660) (mmp2) [extracellular region] + MMP14:TIMP2 [plasma membrane] => MMP14:TIMP2:proMMP2 [plasma membrane]
Where:
  MMP14:TIMP2:proMMP2 = complex of MMP2(30-660) (mmp2), MMP14:TIMP2
PMID: 9685420, 11325829, 9422744, 10947989, 9182583, 9632662, 12374789, 18974156, 9933646
Next: step 4

Step 4. Initial activation of proMMP2 by MMP14
Reaction: MMP14:TIMP2:proMMP2 [plasma membrane] => MMP2(30-66) (mmp2) [extracellular region] + MMP14:TIMP2:MMP2 intermediate form [plasma membrane]
Catalyst: MMP14 (16) [plasma membrane], serine-type endopeptidase activity (EC 3.4.21.-)
Where:
  MMP14:TIMP2:MMP2 intermediate form = complex of MMP2(67-660) (mmp2), MMP14:TIMP2
  MMP14 (16) = any of MMP14 (mmp14b), MMP16 (mmp16b)
PMID: 9119036, 9685420, 8015608, 9422744, 11584019, 12145314, 8530478, 9632662, 2174435, 8314771, 7559440, 18974156
Next: step 5

Step 5. Autocatalytic activation of bound proMMP2
Reaction: MMP14:TIMP2:MMP2 intermediate form [plasma membrane] => MMP2(67-109) (mmp2) [extracellular region] + MMP14:TIMP:MMP2 [plasma membrane]
Catalyst: MMP14:TIMP2:MMP2 intermediate form [plasma membrane], serine-type endopeptidase activity (active unit: MMP2(67-660) (mmp2)) (EC 3.4.21.-)
Where:
  MMP14:TIMP:MMP2 = complex of MMP2(110-660) (mmp2), MMP14:TIMP2
PMID: 2269296, 8804571, 8530478, 8314771, 7981201

Step 6. MT-MMPs are sorted to the plasma membrane
Reaction: MT-MMPs [Golgi lumen] => MT-MMPs [plasma membrane]
PMID: 11773076, 8621565, 8804434, 10036228, 11830519

Step 7. Initial activation of proMMP1
Reaction: MMP1(20-469) (mmp13a.2) => MMP1(54-469) (mmp13a.2) + MMP1(20-53) (mmp13a.2)
Compartment: extracellular region
Catalyst: proMMP1 initial activators, serine-type endopeptidase activity (EC 3.4.21.-)
Where:
  proMMP1 initial activators = any of Plasmin, Homologues of PRSS2(24-247), Plasma kallikrein, Homologues of CMA1, Homologues of CTSG
  Plasmin = complex of PLG(20-580) (plg), PLG(581-810) (plg)
  Homologues of PRSS2(24-247) = any of prss59.2(24-247), PRSS2(24-247) (zgc:171509), prss59.1(24-247), prss1(24-247), wu:fd14c02 (zgc:92590)
  Plasma kallikrein = complex of ovch1(20-390), ovch1(391-638)
  Homologues of CMA1 = any of si:ch211-212d10.1(22-247), gzm3(22-247), gzm3.3(22-247), gzm3.4(22-247)
  Homologues of CTSG = any of si:ch211-212d10.1(21-255), gzm3(21-255), gzm3.3(21-255), gzm3.4(21-255)
PMID: 7826345, 10567688, 6279161, 8027075, 15870107, 12731883, 2553780, 2176865, 66627, 2174435, 197917, 3032947
Next: step 8

Step 8. Autocatalytic activation of MMP1
Reaction: MMP1(54-469) (mmp13a.2) => MMP1(84-469) (mmp13a.2) + MMP1(54-83) (mmp13a.2)
Compartment: extracellular region
Catalyst: MMP1(54-469) (mmp13a.2), serine-type endopeptidase activity (EC 3.4.21.-)
PMID: 2176865
Next: step 9

Step 9. Full activation of MMP1
Reaction: MMP1(84-469) (mmp13a.2) => MMP1(100-469) (mmp13a.2)
Compartment: extracellular region
Catalyst: MMP2,3,7,10,11, serine-type endopeptidase activity (EC 3.4.21.-)
Where:
  MMP2,3,7,10,11 = any of MMP2(110-660) (mmp2), Homologues of MMP3(100-477), Homologues of MMP10, MMP11 (mmp11a)
  Homologues of MMP3(100-477) = any of MMP3(100-477) (mmp20b), MMP3(100-477) (mmp13a.2), MMP3(100-477) (mmp30)
  Homologues of MMP10 = any of MMP10 (mmp20b), MMP10 (mmp13a.2), MMP10 (mmp30)
PMID: 7896811, 1660474, 1480033, 2548603, 8340372, 2169257, 7981201
Next: step 10

Step 10. Initial activation of proMMP2 by MMP1, 7
Reaction: MMP2(30-660) (mmp2) => MMP2(30-66) (mmp2) + MMP2(67-660) (mmp2)
Compartment: extracellular region
Catalyst: MMP1(100-469) (mmp13a.2), serine-type endopeptidase activity (EC 3.4.21.-)
PMID: 2269296, 9119036, 8015608, 11584019, 8804571, 8194591, 7559440, 7981201
Next: step 11

Step 11. Autocatalytic activation of proMMP2
Reaction: MMP2(67-660) (mmp2) => MMP2(110-660) (mmp2) + MMP2(67-109) (mmp2)
Compartment: extracellular region
Catalyst: MMP2(67-660) (mmp2), serine-type endopeptidase activity (EC 3.4.21.-)
PMID: 2269296, 12690120, 8804571, 8530478, 8314771, 7981201

Step 12. Initial activation of proMMP9 by MMPs
Reaction: MMP9(20-707) (mmp9) => MMP9(20-59) (mmp9) + MMP9(60-707) (mmp9)
Compartment: extracellular region
Catalyst: MMP1 (2, 3, 7, 10, 13), serine-type endopeptidase activity (EC 3.4.21.-)
Where:
  MMP1 (2, 3, 7, 10, 13) = any of MMP1(100-469) (mmp13a.2), MMP2(110-660) (mmp2), Homologues of MMP3(100-477), Homologues of MMP10
PMID: 1400481, 7896811, 9346290, 1371271, 7669817, 7780967, 8195131, 9578462, 1311314
Next: step 13

Step 13. Activation of MMP9 intermediate form by MMPs
Reaction: MMP9(60-707) (mmp9) => MMP9(107-707) (mmp9) + MMP9(60-106) (mmp9)
Compartment: extracellular region
Catalyst: MMP1 (2, 3, 7, 10, 13), serine-type endopeptidase activity (EC 3.4.21.-)
PMID: 1371271, 7780967

Step 14. Initial activation of proMMP3
Reaction: Homologues of MMP3(18-477) => Homologues of MMP3(18-54) + Homologues of MMP3(55-477)
Compartment: extracellular region
Catalyst: proMMP3 initial activators, serine-type endopeptidase activity (EC 3.4.21.-)
Where:
  Homologues of MMP3(18-477) = any of MMP3(18-477) (mmp20b), MMP3(18-477) (mmp13a.2), MMP3(18-477) (mmp30)
  Homologues of MMP3(18-54) = any of MMP3(18-54) (mmp20b), MMP3(18-54) (mmp13a.2), MMP3(18-54) (mmp30)
  Homologues of MMP3(55-477) = any of MMP3(55-477) (mmp20b), MMP3(55-477) (mmp13a.2), MMP3(55-477) (mmp30)
  proMMP3 initial activators = any of Homologues of PRSS2(24-247), CTRB1, Plasma kallikrein, Plasmin
  CTRB1 = complex of ctrb.1(34-164), ctrb.1(19-31), ctrb.1(167-263)
PMID: 7826345, 3058116, 1783204, 2383557
Next: step 15

Step 15. Autocatalytic activation of MMP3
Reaction: Homologues of MMP3(55-477) => Homologues of MMP3(55-99) + Homologues of MMP3(100-477)
Compartment: extracellular region
Catalyst: Homologues of MMP3(55-477), serine-type endopeptidase activity (EC 3.4.21.-)
Where:
  Homologues of MMP3(55-99) = any of MMP3(55-99) (mmp20b), MMP3(55-99) (mmp13a.2), MMP3(55-99) (mmp30)
PMID: 1783204, 2383557

Step 16. Activation of proMMP11 by FURIN
Reaction: MMP11(32-488) (mmp11a) [Golgi lumen] => MMP11 (mmp11a) [extracellular region]
Catalyst: FURIN [Golgi membrane], serine-type endopeptidase activity (EC 3.4.21.-)
PMID: 8645182, 7746327

Step 17. Activation of proMMP9 by proteases
Reaction: MMP9(20-707) (mmp9) => MMP9(107-707) (mmp9) + MMP9(20-106) (mmp9)
Compartment: extracellular region
Catalyst: proMMP9 activating proteases, serine-type endopeptidase activity (EC 3.4.21.-)
Where:
  proMMP9 activating proteases = any of Homologues of PRSS2(24-247), CTRB1, Homologues of CTSG
PMID: 8253870, 12690120, 2557753, 4216367, 6263256, 9261109

Step 18. proMMP9 binds TIMP1
Reaction: MMP9(20-707) (mmp9) + Homologues of TIMP1 => proMMP9:TIMP1
Compartment: extracellular region
Where:
  Homologues of TIMP1 = any of TIMP1 (timp2b), TIMP1 (timp2a)
  proMMP9:TIMP1 = complex of MMP9(20-707) (mmp9), Homologues of TIMP1
PMID: 2551898, 1868085

Step 19. Activation of proMMP8
Reaction: Homologues of MMP8(21-467) => Homologues of MMP8
Compartment: extracellular region
Catalyst: proMMP8 initial activators, serine-type endopeptidase activity (EC 3.4.21.-)
Where:
  Homologues of MMP8(21-467) = any of MMP8(21-467) (mmp20b), MMP8(21-467) (mmp13a.2), MMP8(21-467) (mmp30)
  Homologues of MMP8 = any of MMP8 (mmp20b), MMP8 (mmp13a.2), MMP8 (mmp30)
  proMMP8 initial activators = any of Trypsin, plasmin, Homologues of PRSS2(24-247)
  Trypsin, plasmin = any of Homologues of PRSS2(24-247), Plasmin
PMID: 2546891, 2159879

Step 20. Activation of proMMP10
Reaction: Homologues of MMP10(18-476) => Homologues of MMP10
Compartment: extracellular region
Catalyst: proMMP10 activators, serine-type endopeptidase activity (EC 3.4.21.-)
Where:
  Homologues of MMP10(18-476) = any of MMP10(18-476) (mmp20b), MMP10(18-476) (mmp13a.2), MMP10(18-476) (mmp30)
  proMMP10 activators = any of Homologues of PRSS2(24-247), Plasmin, CTRB1

Participating genes (27): E7FFQ4, F1QQ43, ctrb.1, gzm3, gzm3.3, gzm3.4, mmp11a, mmp13a.2, mmp14b, mmp16b, mmp17b, mmp2, mmp20b, mmp24, mmp25b, mmp30, mmp9, ovch1, plg, prss1, prss59.1, prss59.2, si:ch211-212d10.1, timp2a, timp2b, zgc:171509, zgc:92590